One subsystem of EMBL GEMs Niastella koreensis GR20 10, a genome-scale metabolic model of Niastella koreensis GR20 10: 4 reactions and 3 genes.
The model file names no subsystems; reactions are grouped by the subsystem or pathway that their identifiers have in BiGG, VMH, KEGG or MetaCyc, so a group may be only a fragment of its pathway.

1. L-alanine dehydrogenase, EC 1.4.1.1
   L-Alanine + H2O + NAD+ -> H+ + NADH + Ammonium + Pyruvate  (cytosol)
   Genes: WP_014223087.1

2. PUTA3, EC 1.2.1.88
   L-Glutamate 5-semialdehyde + H2O + NAD+ -> L-Glutamate + 2 H+ + NADH  (cytosol)
   Genes: WP_014220821.1

3. Ornithine transacetylase, EC 2.3.1.35
   N2-Acetyl-L-ornithine + L-Glutamate <-> N-Acetyl-L-glutamate + Ornithine  (cytosol)
   Genes: WP_014219992.1

4. Phosphoserine:homoserine phosphotransferase
   L-Homoserine + O-Phospho-L-serine -> O-Phospho-L-homoserine + L-Serine  (cytosol)

Subsystem: Amino Acid Metabolism